Nicotinate and nicotinamide metabolism - Fructilactobacillus myrtifloralis
KEGG pathway fmt00760
Organism: Fructilactobacillus myrtifloralis (Prokaryotes > Bacteria > Bacilli > Fructilactobacillus)
The steps and any description are KEGG's general ones. This genome's genes are matched to them by orthology.
Only part of this genome's gene assignments is listed here.
Class: Metabolism > Metabolism of cofactors and vitamins

## Reactions
  Deamino-NAD+ => NAD+. ATP + Deamino-NAD+ + Ammonia <=> AMP + Diphosphate + NAD+ (R00189, EC 6.3.1.5). Catalysed by NAD+ synthase: nadE (M3M35_06285).
